Organism: Beta vulgaris subsp. vulgaris
Source: MapMan bin assignment (MapMan store resource 534)

Genes assigned to this bin (1):
- bv6_151770_onoe

MapMan bin: Photosynthesis > photophosphorylation > cytochrome b6/f complex > assembly > CCB cytochrome b6 maturation system (system IV) > assembly factor (CCB1)
Identifier: 1.1.2.9.1.1
Parent bin: Photosynthesis > photophosphorylation > cytochrome b6/f complex > assembly > CCB cytochrome b6 maturation system (system IV)
